L-glutamate degradation IV

Organism: Zea mays HP301
Source: MaizeGDB_E2P2_HP301 E2P2 pathway table (computationally predicted pathway/genome database)

Identifier: PWY-4321
Synonyms: GABA shunt; 4-aminobutyrate shunt; γ-aminobutyrate shunt
Pathway class: L-glutamate Degradation
Evidence in the reference record: computational

Summary (from the reference record of this pathway):
4-aminobutanoate (GABA) is the major inhibitory neurotransmitter in the mammalian brain. Recent findings suggest that GABA has a role as a signal molecule in plants as well [PMID 15003233]. In both animals and plants GABA is produced by the cytosolic enzyme glutamate decarboxylase. GABA is degraded to succinate by the enzymes γ-aminobutyrate transaminase and NAD-dependent succinate semialdehyde dehydrogenase. The transamination of (GABA) with 2-oxoglutarate to form succinate semialdehyde was first discovered in mammalian brain [PMID 13044808]. The action of these three enzymes combined defines a short pathway known as the GABA shunt, since it channels glutamate into the the TCA cycle I (prokaryotic) bypassing two steps of that cycle. This eukaryotic pathway starts at the cytosol, where GABA is formed from glutamate. GABA then enters the mytochondrion, where the other two enzymes operate [PMID 15003233]. An alternative route of converting succinic semialdehyde is via the cytosolic enzyme γ-hydroxybutyrate dehydrogenase. The role of the alternative product 4-hydroxybutyrate in plants is unclear. While mammals only have 2-oxoglutarate-dependent GABA-transaminase (see GABA shunt), both 2-oxoglutarate-dependent and pyruvate-dependent GABA-transaminase activities have been detected in crude plant extracts. The physiological roles and significance of this pathway include: 1) Assimilates carbons from glutamate to succinate which then enters the TCA cycle and thus functions as part of the mechanism plants use to maintain the carbon-nitrogen balance; 2) Protects plants from oxidative stress by providing the mitochondrial respiratory chain with NADH and succinate, generated in the succinic semialdehyde dehydrogenase reaction; 3) Glutamate decarboxylase (GAD) is activated by acidic pH, and that the reaction catalyzed by GAD removes protons suggesting the pathway may also regulate the cytosolic pH balance; 4) The intermediate metabolite γ-aminobutyrate (GABA) is speculated to function as a nitrogen storage form, a deterrent of plant pathogen, an osmo-regulator, and a plant signal molecule involved in pollen tube growth. For a comprehensive review see [PMID 15003233].

Reactions in order:
1. L-glutamate + H+ => 4-aminobutanoate + CO2 (EC 4.1.1.15; GLUTDECARBOX-RXN)
   enzyme: glutamate decarboxylase, encoded by Zm00027ab038100, Zm00027ab055830, Zm00027ab081740, Zm00027ab081780, Zm00027ab404440
2. 4-aminobutanoate + 2-oxoglutarate => succinate semialdehyde + L-glutamate (EC 2.6.1.19; GABATRANSAM-RXN)
   enzyme: 4-aminobutyrate--2-oxoglutarate transaminase, encoded by Zm00027ab071020, Zm00027ab131790, Zm00027ab173550, Zm00027ab196050, Zm00027ab437170
3. H+ + NADPH + succinate semialdehyde => NADP+ + 4-hydroxybutanoate (EC 1.1.1; RXN-11002)
   no enzyme is linked to this step in the database
4. 4-aminobutanoate + pyruvate => succinate semialdehyde + L-alanine (EC 2.6.1.96; RXN-6902)
   enzyme: 4-aminobutyrate--pyruvate transaminase, encoded by Zm00027ab071020, Zm00027ab131790, Zm00027ab173550, Zm00027ab196050, Zm00027ab437170
   follows step 1
5. succinate semialdehyde + H2O + NAD+ => succinate + NADH + 2 H+ (EC 1.2.1.24; SUCCINATE-SEMIALDEHYDE-DEHYDROGENASE-RXN)
   enzyme: succinate-semialdehyde dehydrogenase (NAD(+)), encoded by Zm00027ab185040, Zm00027ab210910, Zm00027ab237330
   follows step 2

Genes (13): Zm00027ab038100, Zm00027ab055830, Zm00027ab081740, Zm00027ab081780, Zm00027ab404440, Zm00027ab071020, Zm00027ab131790, Zm00027ab173550, Zm00027ab196050, Zm00027ab437170, Zm00027ab185040, Zm00027ab210910, Zm00027ab237330
